Organism: Hyunsoonleella jejuensis. Proteins placed by automatic annotation (unreviewed entries).

Sub-pathway: 1,4-dihydroxy-2-naphthoate from chorismate
Step 2 of 7: 2-succinyl-5-enolpyruvyl-6-hydroxy-3-cyclohexene-1-carboxylic-acid synthase (EC 2.2.1.9). Genes: menD (SAMN05421824_2814, A0A1H9KN76)
  isochorismate + 2-oxoglutarate + H(+) = 5-enolpyruvoyl-6-hydroxy-2-succinyl-cyclohex-3-ene-1-carboxylate + CO2 [RHEA:25593]
Step 6 of 7: 1,4-dihydroxy-2-naphthoyl-CoA synthase (EC 4.1.3.36). Genes: menB (SAMN05421824_1503, A0A1H9FKG0)
  2-succinylbenzoyl-CoA + H(+) = 1,4-dihydroxy-2-naphthoyl-CoA + H2O [RHEA:26562]

Pathway: 1,4-dihydroxy-2-naphthoate biosynthesis (quinol/quinone metabolism) in Hyunsoonleella jejuensis.
